Lysine biosynthesis in Actinomyces oricola
Subsystem of 206043.3 (emmamglass/ProbioticsAndWomensHealth), a genome-scale metabolic model of Actinomyces oricola. It holds 11 reactions and 20 genes.
The model file names no subsystems; reactions are grouped by the subsystem or pathway that their identifiers have in BiGG, VMH, KEGG or MetaCyc, so a group may be only a fragment of its pathway.
The model names genes by KEGG entries, such as amyc:CU254_17075. These are probably homologs, not this organism's own genes.

1. N-Succinyl-LL-2,6-diaminoheptanedioate amidohydrolase (rxn01973_c), EC 3.5.1.18
   N-Succinyl-L-2,6-diaminopimelate + H2O <-> LL-2,6-Diaminopimelate + Succinate  (cytosol)
   Genes: amyc:CU254_17075 or sik:K710_1617 or avc:NCTC10951_00190

2. DAPE (rxn27789_c), EC 5.1.1.7
   LL-2,6-Diaminopimelate <-> meso-2,6-Diaminopimelate  (cytosol)
   Genes: ahw:NCTC11636_00079

3. Udp-N-Acetylmuramoyl-L-Alanyl-D-Glutamate:(L)-Meso-2,6-Diaminoheptanedioate Gamma-Ligase (Adp-Forming) (rxn02011_c), EC 6.3.2.13
   ATP + meso-2,6-Diaminopimelate + UDP-N-acetylmuramoyl-L-alanyl-D-glutamate -> UDP-N-acetylmuramoyl-L-alanyl-D-gamma-glutamyl-meso-2-6-diaminopimelate + ADP + Phosphate + H+  (cytosol)
   Genes: avc:NCTC10951_01086

4. UDP-N-acetylmuramoyl-L-alanyl-D-glutamyl-meso-2,6-diaminopimeloyl-D-alanyl-D-alanine synthetase (rxn13914_c), EC 6.3.2.10, 6.3.2.15
   UDP-N-acetylmuramoyl-L-alanyl-D-gamma-glutamyl-meso-2-6-diaminopimelate + ATP + Ala-Ala <-> UDP-N-acetylmuramoyl-L-alanyl-D-glutamyl-6-carboxy-L-lysyl-D-alanyl- D-alanine + ADP + Phosphate + H+  (cytosol)
   Genes: hmo:HM1_1592 or upv:EJN92_15375 or avc:NCTC10951_01085

5. meso-2,6-diaminoheptanedioate:NADP+ oxidoreductase (deaminating) (rxn01991_c), EC 1.4.1.16
   H2O + NADP + meso-2,6-Diaminopimelate <-> L-2-Amino-6-oxopimelate + NADPH + NH3 + H+  (cytosol)
   Genes: acto:C3V41_10850

6. DAP-decarboxylase (rxn27788_c), EC 4.1.1.20
   H+ + meso-2,6-Diaminopimelate -> L-Lysine + CO2  (cytosol)
   Genes: caer:CSV91_01285 or asla:NCTC11923_02425

7. 2-Aminoadipic Aminotransferase (rxn17384_c), EC 2.6.1.39
   L-2-Aminoadipate + 2-Oxoglutarate <-> 2-Oxoadipate + L-Glutamate  (cytosol)
   Genes: sti:Sthe_2225 or mas:Mahau_2250 or kbs:EPA93_25850 or ahw:NCTC11636_01719 or pft:JBW_04222

8. N-Succinyl-L-2,6-Diaminoheptanedioate:2-Oxoglutarate Amino-Transferase (rxn03087_c), EC 2.6.1.17
   2-Oxoglutarate + N-Succinyl-L-2,6-diaminopimelate <-> N-Succinyl-L-2-amino-6-oxopimelate + L-Glutamate  (cytosol)
   Genes: avc:NCTC10951_01011

9. Succinyl-Coa:2,3,4,5-Tetrahydropyridine-2,6-Dicarboxylate N-Succinyltransferase (rxn03031_c), EC 2.3.1.117
   tetrahydrodipicolinate + H2O + Succinyl-CoA <-> N-Succinyl-L-2-amino-6-oxopimelate + CoA  (cytosol)
   Genes: sga:GALLO_2097 or avc:NCTC10951_01646

10. (S)-2,3,4,5-tetrahydropyridine-2,6-dicarboxylate:NAD(P)+ oxidoreductase (rxn27816_c), EC 1.3.1.26
   NAD + tetrahydrodipicolinate <-> Dihydrodipicolinate + NADH + H+  (cytosol)
   Genes: aos:AXE84_09515

11. (S)-2,3,4,5-tetrahydropyridine-2,6-dicarboxylate:NAD(P)+ oxidoreductase (rxn27815_c), EC 1.3.1.26
   NADP + tetrahydrodipicolinate <-> NADPH + H+ + Dihydrodipicolinate  (cytosol)
   Genes: aos:AXE84_09515